Tyrosine metabolism in Aquimarina agarilytica ZC1
Subsystem of EMBL GEMs Aquimarina agarilytica ZC1, a genome-scale metabolic model of Aquimarina agarilytica ZC1. It holds 5 reactions and 4 genes.
The model file names no subsystems; reactions are grouped by the subsystem or pathway that their identifiers have in BiGG, VMH, KEGG or MetaCyc, so a group may be only a fragment of its pathway.

- 3-(4-Hydroxyphenyl)pyruvate + O2 -> CO2 + Homogentisate in the cytosol. 4 Hydroxyphenylpyruvateoxygen oxidoreductase (EC 1.13.11.27), encoded by WP_010180748.1.
- O2 + Homogentisate -> H+ + 4 Maleylacetoacetate in the cytosol. Homogentisateoxygen 1 2 oxidoreductase  decyclizing (EC 1.13.11.5), encoded by WP_010180750.1.
- 4 Maleylacetoacetate -> 4 Fumarylacetoacetate in the cytosol. Maleylacetoacetate isomerase (EC 5.2.1.2), no gene assigned.
- H2O + 4 Fumarylacetoacetate -> Acetoacetate + Fumarate + H+ in the cytosol. Fumarylacetoacetase (EC 3.7.1.2), encoded by WP_010180744.1.
- 2-Hydroxyhepta-2-4-dienedioate <-> 2-Oxohept-3-ene-1,7-dioate in the cytosol. 2-hydroxyhepta-2,4-diene-1,7-dioate isomerase, encoded by WP_010177513.1.

Genes: WP_010180748.1, WP_010180744.1, WP_010180750.1, WP_010177513.1